Organism: Allium sativum
Source: MapMan bin assignment (PLAZA 5.0)

Large subunit zeta (1):
Asa4G00886

Large subunit beta (1):
Asa1G02560

Medium subunit mu (2):
Asa7G06179, Asa0G03303

MapMan bin: Vesicle trafficking > post-Golgi trafficking > clathrin coated vesicle (CCV) machinery > AP-5 cargo adaptor complex
Identifier: 22.3.1.6
Parent bin: Vesicle trafficking > post-Golgi trafficking > clathrin coated vesicle (CCV) machinery
Child terms with annotated genes: Vesicle trafficking > post-Golgi trafficking > clathrin coated vesicle (CCV) machinery > AP-5 cargo adaptor complex > large subunit zeta (AP5Z) (1); Vesicle trafficking > post-Golgi trafficking > clathrin coated vesicle (CCV) machinery > AP-5 cargo adaptor complex > large subunit beta (AP5B) (1); Vesicle trafficking > post-Golgi trafficking > clathrin coated vesicle (CCV) machinery > AP-5 cargo adaptor complex > medium subunit mu (AP5M) (2)
